Tetrahydrofolylpolyglutamate biosynthesis in Aspergillus avenaceus

Class: Cofactor biosynthesis. Proteins placed by automatic annotation (unreviewed entries).

Member: tetrahydrofolate synthase (EC 6.3.2.17). Genes: BDV25DRAFT_150302 (A0A5N6U358), BDV25DRAFT_171789 (A0A5N6U7F3)
  (6S)-5,6,7,8-tetrahydrofolyl-(gamma-L-Glu)(n) + L-glutamate + ATP = (6S)-5,6,7,8-tetrahydrofolyl-(gamma-L-Glu)(n+1) + ADP + phosphate + H(+) [RHEA:10580]
Member: dihydrofolate synthase (EC 6.3.2.12). Genes: BDV25DRAFT_161029 (A0A5N6TL91)
  7,8-dihydropteroate + L-glutamate + ATP = 7,8-dihydrofolate + ADP + phosphate + H(+) [RHEA:23584]
